Solute transport > carrier-mediated transport > MFS superfamily > OCT family > organic cation transporter (OCT)
Setaria italica, MapMan bin assignment (PLAZA 5.0)

Identifier: 24.2.2.3.2
Parent bin: Solute transport > carrier-mediated transport > MFS superfamily > OCT family

Genes assigned to this bin (7):
Seita.2G360700, Seita.9G377500, Seita.7G249900, Seita.9G075600, Seita.9G377200, Seita.2G352700, Seita.9G377300
